Organism: Evansella caseinilytica. Proteins placed by automatic annotation (unreviewed entries).

Other members. Genes: efp (SAMN05421736_102268, A0A1H3KW66)

Pathway: polypeptide chain elongation (protein biosynthesis) in Evansella caseinilytica.
